# Protein homeostasis > ubiquitin-proteasome system > ubiquitin-fold protein conjugation > RUB/NEDD8 conjugation (neddylation) > RUB activating E1 heterodimer

Organism: Lotus japonicus
Source: MapMan bin assignment (MapMan store resource 543)

Protein homeostasis > ubiquitin-proteasome system > ubiquitin-fold protein conjugation > RUB/NEDD8 conjugation (neddylation) > RUB activating E1 heterodimer > large component ECR1 (1):
- lotjagi4g1v0352900

Protein homeostasis > ubiquitin-proteasome system > ubiquitin-fold protein conjugation > RUB/NEDD8 conjugation (neddylation) > RUB activating E1 heterodimer > small component AXR1/AXL (1):
- lotjagi3g1v0466500

Identifier: 19.2.2.3.2
Parent bin: Protein homeostasis > ubiquitin-proteasome system > ubiquitin-fold protein conjugation > RUB/NEDD8 conjugation (neddylation)
Child terms with annotated genes: Protein homeostasis > ubiquitin-proteasome system > ubiquitin-fold protein conjugation > RUB/NEDD8 conjugation (neddylation) > RUB activating E1 heterodimer > large component ECR1 (1); Protein homeostasis > ubiquitin-proteasome system > ubiquitin-fold protein conjugation > RUB/NEDD8 conjugation (neddylation) > RUB activating E1 heterodimer > small component AXR1/AXL (1)
